Lipopolysaccharide biosynthesis in Winogradskyella eximia

Class: Bacterial outer membrane biogenesis. Proteins placed by automatic annotation (unreviewed entries).

Member: 3-deoxy-8-phosphooctulonate synthase (EC 2.5.1.55). Genes: DFQ10_11219 (A0A3D9GQX5)
  D-arabinose 5-phosphate + phosphoenolpyruvate + H2O = 3-deoxy-alpha-D-manno-2-octulosonate-8-phosphate + phosphate [RHEA:14053]
